L-valine biosynthesis in Metabacillus lacus

Class: Amino-acid biosynthesis. Proteins placed by automatic annotation (unreviewed entries).

Sub-pathway: L-valine from pyruvate
Step 1 of 4: acetolactate synthase (EC 2.2.1.6). Genes: ilvB (GJU40_18985, A0A7X2LZ31), ilvN (GJU40_18990, A0A7X2M053)
  2 pyruvate + H(+) = (2S)-2-acetolactate + CO2 [RHEA:25249]
Step 2 of 4: ketol-acid reductoisomerase (NADP(+)) (EC 1.1.1.86); ketol-acid reductoisomerase [NAD(P)(+)] (EC 1.1.1.383). Genes: ilvC (GJU40_18995, A0A7X2M149)
  (2R)-2,3-dihydroxy-3-methylbutanoate + NADP(+) = (2S)-2-acetolactate + NADPH + H(+) [RHEA:22068]
  (2R,3R)-2,3-dihydroxy-3-methylpentanoate + NADP(+) = (S)-2-ethyl-2-hydroxy-3-oxobutanoate + NADPH + H(+) [RHEA:13493]
Step 3 of 4: dihydroxy-acid dehydratase (EC 4.2.1.9). Genes: ilvD (GJU40_01845, A0A7X2LVZ4)
  (2R)-2,3-dihydroxy-3-methylbutanoate = 3-methyl-2-oxobutanoate + H2O [RHEA:24809]
  (2R,3R)-2,3-dihydroxy-3-methylpentanoate = (S)-3-methyl-2-oxopentanoate + H2O [RHEA:27694]
Step 4 of 4: branched-chain-amino-acid transaminase (EC 2.6.1.42). Genes: ilvE (GJU40_18980, A0A7X2M1E8)
  L-isoleucine + 2-oxoglutarate = (S)-3-methyl-2-oxopentanoate + L-glutamate [RHEA:24801]
  L-valine + 2-oxoglutarate = 3-methyl-2-oxobutanoate + L-glutamate [RHEA:24813]
  L-leucine + 2-oxoglutarate = 4-methyl-2-oxopentanoate + L-glutamate [RHEA:18321]
